Organism: Thermobifida cellulosilytica TB100. Proteins placed by automatic annotation (unreviewed entries).

Sub-pathway: dimethylallyl diphosphate from (2E)-4-hydroxy-3-methylbutenyl diphosphate
Step 1 of 1: 4-hydroxy-3-methylbut-2-enyl diphosphate reductase (EC 1.17.7.4). Genes: ispH (AC529_12445, A0A147KGI6)
  isopentenyl diphosphate + 2 oxidized [2Fe-2S]-[ferredoxin] + H2O = (2E)-4-hydroxy-3-methylbut-2-enyl diphosphate + 2 reduced [2Fe-2S]-[ferredoxin] + 2 H(+) [RHEA:24488]
  dimethylallyl diphosphate + 2 oxidized [2Fe-2S]-[ferredoxin] + H2O = (2E)-4-hydroxy-3-methylbut-2-enyl diphosphate + 2 reduced [2Fe-2S]-[ferredoxin] + 2 H(+) [RHEA:24825]

Sub-pathway: dimethylallyl diphosphate from isopentenyl diphosphate
Step 1 of 1: isopentenyl-diphosphate Delta-isomerase (EC 5.3.3.2). Genes: idi (AC529_08525, A0A147KIN1)
  isopentenyl diphosphate = dimethylallyl diphosphate [RHEA:23284]

Pathway: dimethylallyl diphosphate biosynthesis (isoprenoid biosynthesis) in Thermobifida cellulosilytica TB100.
